Steroid degradation - Dickeya lacustris
KEGG pathway dlc00984
Organism: Dickeya lacustris (Prokaryotes > Bacteria > Enterobacteria > Dickeya)
Projected from a reference pathway through KEGG orthologs, so not all of it need apply to this organism.
Class: Metabolism > Xenobiotics biodegradation and metabolism

[Reactions]
- 3-[(3aS,4S,5R,7aS)-5-Hydroxy-7a-methyl-1-oxooctahydro-1H-inden-4-yl]-3-oxopropanoyl-CoA => Acetyl-CoA + (3aS,4S,5R,7aS)-5-Hydroxy-7a-methyl-1-oxooctahydro-1H-indene-4-carboxyl-CoA. 3-[(3aS,4S,5R,7aS)-5-Hydroxy-7a-methyl-1-oxooctahydro-1H-inden-4-yl]-3-oxopropanoyl-CoA + CoA <=> (3aS,4S,5R,7aS)-5-Hydroxy-7a-methyl-1-oxooctahydro-1H-indene-4-carboxyl-CoA + Acetyl-CoA (R13479, EC 2.3.1.16). Catalysed by acetyl-CoA acyltransferase: fadI (O1Q98_05480), fadA (O1Q98_10415).
- 9-Carboxy-6-methyl-3,7-dioxononanoyl-CoA => Acetyl-CoA + 7-Carboxy-4-methyl-5-oxoheptanoyl-CoA. 9-Carboxy-6-methyl-3,7-dioxononanoyl-CoA + CoA <=> 7-Carboxy-4-methyl-5-oxoheptanoyl-CoA + Acetyl-CoA (R13483, EC 2.3.1.16). Catalysed by acetyl-CoA acyltransferase: fadI, fadA.
- 3,24-Dioxocholest-4-en-26-oyl-CoA => Propanoyl-CoA + 3-Oxochol-4-en-24-oyl-CoA. 3,24-Dioxocholest-4-en-26-oyl-CoA + CoA <=> 3-Oxochol-4-en-24-oyl-CoA + Propanoyl-CoA (R13467, EC 2.3.1.16). Catalysed by acetyl-CoA acyltransferase: fadI, fadA.
- 3,22-Dioxochol-4-en-24-oyl-CoA => Acetyl-CoA + 3-Oxopregnene-20-carboxyl-CoA. 3,22-Dioxochol-4-en-24-oyl-CoA + CoA <=> 3-Oxopregnene-20-carboxyl-CoA + Acetyl-CoA (R13471, EC 2.3.1.16). Catalysed by acetyl-CoA acyltransferase: fadI, fadA.
